A KEGG organism pathway
Organism: Raphanus sativus (radish) (Eukaryotes > Plants > Eudicots > Mustard family)
Derived from the reference map by orthology, which does not show that the pathway is active here.

[Reactions]
- L-Tyrosine => L-Tyrosyl-tRNA(Tyr). ATP + L-Tyrosine + tRNA(Tyr) <=> AMP + Diphosphate + L-Tyrosyl-tRNA(Tyr) (R02918, EC 6.1.1.1). Catalysed by tyrosyl-tRNA synthetase: 108805122, 108805263, 108811748, 108819788, 108821971.
- L-Alanine => L-Alanyl-tRNA. ATP + L-Alanine + tRNA(Ala) <=> AMP + Diphosphate + L-Alanyl-tRNA (R03038, EC 6.1.1.7). Catalysed by alanyl-tRNA synthetase: 108805422, 108842795, 108856527.
- L-Arginine => L-Arginyl-tRNA(Arg). ATP + L-Arginine + tRNA(Arg) <=> AMP + Diphosphate + L-Arginyl-tRNA(Arg) (R03646, EC 6.1.1.19). Catalysed by arginyl-tRNA synthetase: 108821874, 108843269, 108843318, 108849602.
- L-Asparagine => L-Asparaginyl-tRNA(Asn). ATP + L-Asparagine + tRNA(Asn) <=> AMP + Diphosphate + L-Asparaginyl-tRNA(Asn) (R03648, EC 6.1.1.22). Catalysed by asparaginyl-tRNA synthetase: 108819103, 108820797, 108822661, 108826664, 108828261, 108836894, 108847240, 108859887, 108861713, 130502887.
- L-Asparaginyl-tRNA(Asn) => L-Aspartyl-tRNA(Asn). L-Asparaginyl-tRNA(Asn) + L-Glutamate + Orthophosphate + ADP <=> L-Aspartyl-tRNA(Asn) + L-Glutamine + ATP + H2O (R04212, EC 6.3.5.6). Catalysed by aspartyl-tRNA(Asn)/glutamyl-tRNA(Gln) amidotransferase subunit A: 108828063; aspartyl-tRNA(Asn)/glutamyl-tRNA(Gln) amidotransferase subunit B: 108805382; aspartyl-tRNA(Asn)/glutamyl-tRNA(Gln) amidotransferase subunit C: 108819490, 108848714, 130511962.
- L-Cysteine => L-Cysteinyl-tRNA(Cys). ATP + L-Cysteine + tRNA(Cys) <=> AMP + Diphosphate + L-Cysteinyl-tRNA(Cys) (R03650, EC 6.1.1.16). Catalysed by cysteinyl-tRNA synthetase: 108812902, 108821160, 108822251, 108822253, 108855412, 130507386.
- L-Glutamine => Glutaminyl-tRNA. ATP + L-Glutamine + tRNA(Gln) <=> AMP + Diphosphate + Glutaminyl-tRNA (R03652, EC 6.1.1.18). Catalysed by glutaminyl-tRNA synthetase: 108812062.
- Glutaminyl-tRNA => L-Glutamyl-tRNA(Gln). Glutaminyl-tRNA + L-Glutamate + Orthophosphate + ADP <=> L-Glutamyl-tRNA(Gln) + L-Glutamine + ATP + H2O (R03905, EC 6.3.5.7). Catalysed by aspartyl-tRNA(Asn)/glutamyl-tRNA(Gln) amidotransferase subunit A: 108828063; aspartyl-tRNA(Asn)/glutamyl-tRNA(Gln) amidotransferase subunit B: 108805382; aspartyl-tRNA(Asn)/glutamyl-tRNA(Gln) amidotransferase subunit C: 108819490, 108848714, 130511962.
- Glycine => Glycyl-tRNA(Gly). ATP + Glycine + tRNA(Gly) <=> AMP + Diphosphate + Glycyl-tRNA(Gly) (R03654, EC 6.1.1.14). Catalysed by glycyl-tRNA synthetase: 108805245, 108834790; glycyl-tRNA synthetase: 108818466, 108831661.
- L-Histidine => L-Histidyl-tRNA(His). ATP + L-Histidine + tRNA(His) <=> AMP + Diphosphate + L-Histidyl-tRNA(His) (R03655, EC 6.1.1.21). Catalysed by histidyl-tRNA synthetase: 108813088, 108818990, 108862513.
- L-Isoleucine => L-Isoleucyl-tRNA(Ile). ATP + L-Isoleucine + tRNA(Ile) <=> AMP + Diphosphate + L-Isoleucyl-tRNA(Ile) (R03656, EC 6.1.1.5). Catalysed by isoleucyl-tRNA synthetase: 108812363, 108854103, 108854104, 108854110, 108854386, 108854788, 130511694.
- L-Leucine => L-Leucyl-tRNA. ATP + L-Leucine + tRNA(Leu) <=> AMP + Diphosphate + L-Leucyl-tRNA (R03657, EC 6.1.1.4). Catalysed by leucyl-tRNA synthetase: 108847824, 108854193, 108861921, 130508753.
- L-Lysine => L-Lysyl-tRNA. ATP + L-Lysine + tRNA(Lys) <=> AMP + Diphosphate + L-Lysyl-tRNA (R03658, EC 6.1.1.6). Catalysed by lysyl-tRNA synthetase, class II: 108809264, 108818040, 108856645, 108857546, 108857999.
- L-Methionine => L-Methionyl-tRNA. ATP + L-Methionine + tRNA(Met) <=> AMP + Diphosphate + L-Methionyl-tRNA (R03659, EC 6.1.1.10). Catalysed by methionyl-tRNA synthetase: 108820096, 108834717, 108855291, 108863467.
- L-Methionyl-tRNA + 10-Formyltetrahydrofolate <=> Tetrahydrofolate + N-Formylmethionyl-tRNA (R03940, EC 2.1.2.9). Catalysed by methionyl-tRNA formyltransferase: 108816956, 108830410, 108850895.
- L-Phenylalanine => L-Phenylalanyl-tRNA(Phe). ATP + L-Phenylalanine + tRNA(Phe) <=> AMP + Diphosphate + L-Phenylalanyl-tRNA(Phe) (R03660, EC 6.1.1.20). Catalysed by phenylalanyl-tRNA synthetase alpha chain: 108812778, 108817066, 108851525, 108856688, 130496594; phenylalanyl-tRNA synthetase beta chain: 108814155.
- L-Proline => L-Prolyl-tRNA(Pro). ATP + L-Proline + tRNA(Pro) <=> AMP + Diphosphate + L-Prolyl-tRNA(Pro) (R03661, EC 6.1.1.15). Catalysed by prolyl-tRNA synthetase: 108805074, 108816631, 108817288, 108842214, 108850634.
- L-Serine => L-Seryl-tRNA(Ser). ATP + L-Serine + tRNA(Ser) <=> AMP + Diphosphate + L-Seryl-tRNA(Ser) (R03662, EC 6.1.1.11). Catalysed by seryl-tRNA synthetase: 108805644, 108825233, 108829137.
- L-Threonine => L-Threonyl-tRNA(Thr). ATP + L-Threonine + tRNA(Thr) <=> AMP + Diphosphate + L-Threonyl-tRNA(Thr) (R03663, EC 6.1.1.3). Catalysed by threonyl-tRNA synthetase: 108808411, 108810599, 108823875, 108830213, 108835992, 108855837.
- L-Tryptophan => L-Tryptophanyl-tRNA(Trp). ATP + L-Tryptophan + tRNA(Trp) <=> AMP + Diphosphate + L-Tryptophanyl-tRNA(Trp) (R03664, EC 6.1.1.2). Catalysed by tryptophanyl-tRNA synthetase: 108806034, 108810641, 108811356, 108838101, 108844668, 108856793, 130496872, 130503854, 130509836.
- L-Valine => L-Valyl-tRNA(Val). ATP + L-Valine + tRNA(Val) <=> AMP + Diphosphate + L-Valyl-tRNA(Val) (R03665, EC 6.1.1.9). Catalysed by valyl-tRNA synthetase: 108807507, 108812481, 108818349, 108819507, 108822989, 108843648.
- L-Aspartate => L-Aspartyl-tRNA(Asp). tRNA(Asp) + L-Aspartate + ATP <=> L-Aspartyl-tRNA(Asp) + Diphosphate + AMP (R05577, EC 6.1.1.12). Catalysed by aspartyl-tRNA synthetase: 108848736, 130508365; aspartyl-tRNA synthetase: 108842327, 108848589, 108862560.
- L-Glutamate => L-Glutamyl-tRNA(Glu). tRNA(Glu) + L-Glutamate + ATP <=> L-Glutamyl-tRNA(Glu) + Diphosphate + AMP (R05578, EC 6.1.1.17). Catalysed by glutamyl-tRNA synthetase: 108812589, 108827905, 108859122, 130500269.
- L-Serine => L-Seryl-tRNA(Sec). ATP + L-Serine + tRNA(Sec) <=> AMP + Diphosphate + L-Seryl-tRNA(Sec) (R08218, EC 6.1.1.11). Catalysed by seryl-tRNA synthetase: 108805644, 108825233, 108829137.

[Other genes on the map]
- trnA-UGC (19816406): tRNA Ala [K14218]
- trnA-UGC (19816431): tRNA Ala [K14218]
- trnR-UCU (19816321): tRNA Arg [K14219]
- trnR-ACG (19816410): tRNA Arg [K14219]
- trnR-ACG (19816427): tRNA Arg [K14219]
- trnN (13630172): tRNA Asn [K14220]
- trnN-GUU (19816411): tRNA Asn [K14220]
- trnN-GUU (19816426): tRNA Asn [K14220]
- trnD (13630131): tRNA Asp [K14221]
- trnD-GUC (19816333): tRNA Asp [K14221]
- trnC (13630150): tRNA Cys [K14222]
- trnC-GCA (19816330): tRNA Cys [K14222]
- trnQ (13630135): tRNA Gln [K14223]
- trnQ-UUG (19816316): tRNA Gln [K14223]
- trnE (13630166): tRNA Glu [K14224]
- trnE-UUC (19816335): tRNA Glu [K14224]
- trnG (13630133): tRNA Gly [K14225]
- trnG-GCC (19816320): tRNA Gly [K14225]
- trnG-UCC (19816341): tRNA Gly [K14225]
- trnH (13630168): tRNA His [K14226]
- trnH-GUG (19816378): tRNA His [K14226]
- trnI-GAU (19816405): tRNA Ile [K14227]
- trnI-GAU (19816432): tRNA Ile [K14227]
- trnL-UAA (19816350): tRNA Leu [K14228]
- trnL-CAA (19816400): tRNA Leu [K14228]
- trnL-UAG (19816415): tRNA Leu [K14228]
- trnL-CAA (19816437): tRNA Leu [K14228]
- trnK (13630157): tRNA Lys [K14229]
- trnK-UUU (19816313): tRNA Lys [K14229]
- trnfM (13630125): tRNA Met [K14230]
- trnM (13630127): tRNA Met [K14230]
- trnI (13630140): tRNA Met [K14230]
- trnfM (13630143): tRNA Met [K14230]
- trnfM-CAU (19816342): tRNA Met [K14230]
- trnM-CAU (19816356): tRNA Met [K14230]
- trnI-CAU (19816397): tRNA Met [K14230]
- trnI-CAU (19816440): tRNA Met [K14230]
- trnF-GAA (19816351): tRNA Phe [K14231]
- trnP (13630156): tRNA Pro [K14232]
- trnP-UGG (19816372): tRNA Pro [K14232]
- trnS (13630136): tRNA Ser [K14233]
- trnS (13630137): tRNA Ser [K14233]
- trnS (13630171): tRNA Ser [K14233]
- trnS-GCU (19816319): tRNA Ser [K14233]
- trnS-UGA (19816339): tRNA Ser [K14233]
- trnS-GGA (19816347): tRNA Ser [K14233]
- trnT-GGU (19816336): tRNA Thr [K14234]
- trnT-UGU (19816349): tRNA Thr [K14234]
- trnW (13630176): tRNA Trp [K14235]
- trnW-CCA (19816371): tRNA Trp [K14235]
- trnY (13630132): tRNA Tyr [K14236]
- trnY-GUA (19816334): tRNA Tyr [K14236]
- trnV-UAC (19816355): tRNA Val [K14237]
- trnV-GAC (19816403): tRNA Val [K14237]
- trnV-GAC (19816434): tRNA Val [K14237]

Name of this pathway: Aminoacyl-tRNA biosynthesis - Raphanus sativus (radish)
KEGG pathway rsz00970
Class: Genetic Information Processing > Translation
